Citrulline biosynthesis

Organism: Zea mays
Source: Plant Reactome R-ZMA-1119495; GO: L-citrulline biosynthetic process (GO:0019240)

Inferred computationally, by protein orthology, from the curated rice pathway; names of forms and residue numbers follow that pathway's proteins.

Part of: Amino acid biosynthesis

Steps, following the curated links (steps without a link are placed after those that make their inputs):

(1) Glutaminase
Equation: L-Gln + H2O -> L-Glu + NH3
Location: cytosol
Catalyst: glutaminase, glutaminase activity (EC 3.5.1.2)
Where:
  L-Gln = L-glutamine zwitterion
  L-Glu = L-glutamate(1-)
  glutaminase = any of Homologues of LOC_Os02g47850, asn1
  Homologues of LOC_Os02g47850 = any of LOC100273931, LOC100193467
Leads to: step 2

(2) glutamate 5-kinase
Equation: L-Glu + ATP -> L-glutamate-5-phosphate + ADP
Location: cytosol
Catalyst: Homologues of Glutamate 5-kinase/Glutamate-5-semialdehyde dehydrogenase (LOC_OS05G38150), glutamate 5-kinase activity (EC 2.7.2.11)
Where:
  L-glutamate-5-phosphate = L-gamma-glutamyl phosphate
  Homologues of Glutamate 5-kinase/Glutamate-5-semialdehyde dehydrogenase (LOC_OS05G38150) = any of LOC778431, LOC103630430
Leads to: step 3

(3) glutamate-5-semialdehyde dehydrogenase
Equation: L-glutamate-5-phosphate + NADPH + H+ -> L-Glu5S + Pi + NADP+
Location: cytosol
Catalyst: Homologues of Glutamate 5-kinase/Glutamate-5-semialdehyde dehydrogenase (LOC_OS05G38150), glutamate-5-semialdehyde dehydrogenase (NADP+) activity (EC 1.2.1.41)
Where:
  L-Glu5S = L-glutamic 5-semialdehyde zwitterion
Leads to: step 5
Leads on, in another pathway, to: ornithine aminotransferase (in Proline biosynthesis V (from arginine))

(4) arginase
Equation: L-Arg + H2O -> L-Orn + Urea
Location: cytosol
Catalyst: LOC100272721, arginase activity (EC 3.5.3.1)
Where:
  L-Arg = L-argininium(1+)
  L-Orn = L-ornithinium(1+)
Leads to: step 5, step 6
Leads on, in another pathway, to: ornithine carbamoyltransferase (in Proline biosynthesis V (from arginine)); ornithine aminotransferase (in Proline biosynthesis V (from arginine)); Conversion of L-Ornithine to L-citrulline (in Arginine biosynthesis)

(5) ornithine aminotransferase (L-glutamate-5-semialdehyde to L-ornithine)
Equation: L-Glu + L-Glu5S -> L-Orn + 2OG
Location: cytosol
Where:
  2OG = 2-oxoglutarate(2-)
Follows, from another pathway: ornithine carbamoyltransferase (in Proline biosynthesis V (from arginine))

(6) ornithine carbamoyltransferase (L-ornithine to L-citrulline)
Equation: L-Orn + CAP -> L-Cit + Pi
Location: cytosol
Where:
  CAP = carbamoyl phosphate(2-)
  L-Cit = L-citrulline zwitterion
Follows, from another pathway: Synthesis of L-Ornithine catalyzed by acetyltransferase (in Arginine biosynthesis); Synthesis of L-Ornithine catalyzed by deacetylase (in Arginine biosynthesis); ornithine aminotransferase (in Proline biosynthesis V (from arginine))

(7) Proline dehydrogenase
Equation: FAD + L-Pro -> FADH2 + 1PYR-5COOH
Location: mitochondrial matrix
Catalyst: Homologues of Proline dehydrogenase, proline dehydrogenase activity (EC 1.5.5.2)
Where:
  L-Pro = L-proline zwitterion
  1PYR-5COOH = (S)-1-pyrroline-5-carboxylate
  Homologues of Proline dehydrogenase = any of LOC100281186, LOC100281269
Leads on, in another pathway, to: 1-pyrroline-5-carboxylate dehydrogenase (in Proline degradation)

Genes (8): LOC100193467, LOC100272721, LOC100273931, LOC100281186, LOC100281269, LOC103630430, LOC778431, asn1